L-methionine biosynthesis via salvage pathway in Helicobacter enhydrae

Class: Amino-acid biosynthesis. Proteins placed by automatic annotation (unreviewed entries).

Other members. Genes: BBW65_03435 (A0A1B1U577)
